Heme O biosynthesis in Endobacter medicaginis

Class: Porphyrin-containing compound metabolism. Proteins placed by automatic annotation (unreviewed entries).

Sub-pathway: heme O from protoheme
Step 1 of 1: heme o synthase (EC 2.5.1.141). Genes: ctaB (FHR90_002253, A0A839V4D8)
  heme b + (2E,6E)-farnesyl diphosphate + H2O = Fe(II)-heme o + diphosphate [RHEA:28070]
